Prephenate biosynthesis in Candidatus Kurthia intestinigallinarum

Class: Metabolic intermediate biosynthesis. Proteins placed by automatic annotation (unreviewed entries).

Sub-pathway: prephenate from chorismate
Step 1 of 1: chorismate mutase (EC 5.4.99.5). Genes: QI30_09565 (A0A433RSR6)
  chorismate = prephenate [RHEA:13897]
